MapMan bin: Nucleotide metabolism > pyrimidines > de novo biosynthesis > carbamoyl phosphate synthetase heterodimer > large subunit
Species: Chlamydomonas reinhardtii
Database: MapMan bin assignment (PLAZA 5.0)
Identifier: 6.2.1.1.1
Parent bin: Nucleotide metabolism > pyrimidines > de novo biosynthesis > carbamoyl phosphate synthetase heterodimer

Genes assigned to this bin (1):
- CHLRE_08g358580v5 (uncharacterized protein)
